Ribosome 50S subunit in Leptothrix cholodnii SP-6

Genome GCF_000019785.1 (Betaproteobacteria); 33 of 33 orthologous groups present.

- RplA, Ribosomal protein L1 (COG0081): LCHO_RS19260 (WP_012348871.1, 237 aa)
- RplB, Ribosomal protein L2 (COG0090): LCHO_RS19900 (WP_012348995.1, 274 aa)
- RplC, Ribosomal protein L3 (COG0087): LCHO_RS19915 (WP_012348998.1, 226 aa)
- RplD, Ribosomal protein L4 (COG0088): LCHO_RS19910 (WP_012348997.1, 206 aa)
- RplE, Ribosomal protein L5 (COG0094): LCHO_RS19605 (WP_012348936.1, 183 aa)
- RplF, Ribosomal protein L6P/L9E (COG0097): LCHO_RS19590 (WP_012348933.1, 177 aa)
- RplI, Ribosomal protein L9 (COG0359): LCHO_RS14145 (WP_012347846.1, 150 aa)
- RplJ, Ribosomal protein L10 (COG0244): LCHO_RS19255 (WP_012348870.1, 182 aa)
- RplK, Ribosomal protein L11 (COG0080): LCHO_RS19265 (WP_012348872.1, 143 aa)
- RplL, Ribosomal protein L7/L12 (COG0222): LCHO_RS19250 (WP_012348869.1, 124 aa)
- RplM, Ribosomal protein L13 (COG0102): LCHO_RS17210 (WP_012348457.1, 142 aa)
- RplN, Ribosomal protein L14 (COG0093): LCHO_RS19615 (WP_012348938.1, 122 aa)
- RplO, Ribosomal protein L15 (COG0200): LCHO_RS19570 (WP_012348929.1, 144 aa)
- RplP, Ribosomal protein L16/L10AE (COG0197): LCHO_RS19880 (WP_012348991.1, 138 aa)
- RplQ, Ribosomal protein L17 (COG0203): LCHO_RS19535 (WP_012348922.1, 132 aa)
- RplR, Ribosomal protein L18 (COG0256): LCHO_RS19585 (WP_012348932.1, 121 aa)
- RplS, Ribosomal protein L19 (COG0335): LCHO_RS03425 (WP_012345721.1, 117 aa)
- RplT, Ribosomal protein L20 (COG0292): LCHO_RS08740 (WP_012346776.1, 118 aa)
- RplU, Ribosomal protein L21 (COG0261): LCHO_RS16345 (WP_012348282.1, 103 aa)
- RplV, Ribosomal protein L22 (COG0091): LCHO_RS19890 (WP_012348993.1, 109 aa)
- RplW, Ribosomal protein L23 (COG0089): LCHO_RS19905 (WP_012348996.1, 108 aa)
- RplX, Ribosomal protein L24 (COG0198): LCHO_RS19610 (WP_012348937.1, 105 aa)
- RplY, Ribosomal protein L25 (general stress protein Ctc) (COG1825): LCHO_RS17430 (WP_012348500.1, 208 aa)
- RpmA, Ribosomal protein L27 (COG0211): LCHO_RS16340 (WP_012348281.1, 85 aa)
- RpmB, Ribosomal protein L28 (COG0227): LCHO_RS03770 (WP_012345788.1, 77 aa)
- RpmC, Ribosomal protein L29 (COG0255): LCHO_RS19875 (WP_012348990.1, 65 aa)
- RpmD, Ribosomal protein L30/L7E (COG1841): LCHO_RS19575 (WP_012348930.1, 60 aa)
- RpmE, Ribosomal protein L31 (COG0254): LCHO_RS14045 (WP_012347826.1, 85 aa)
- RpmF, Ribosomal protein L32 (COG0333): LCHO_RS03085 (WP_012345650.1, 60 aa)
- RpmG, Ribosomal protein L33 (COG0267): LCHO_RS03765 (WP_012345787.1, 56 aa)
- RpmH, Ribosomal protein L34 (COG0230): LCHO_RS21830 (WP_012349380.1, 44 aa)
- RpmI, Ribosomal protein L35 (COG0291): LCHO_RS08735 (WP_012346775.1, 67 aa)
- RpmJ, Ribosomal protein L36 (COG0257): LCHO_RS23000 (WP_012348927.1, 37 aa)
